MapMan bin: Solute transport > carrier-mediated transport > DMT superfamily > NST-TPT group > nucleotide sugar transporter (UTR1/5)
Species: Arabidopsis thaliana
Database: MapMan bin assignment (MapMan store resource 532)
Identifier: 24.2.1.1.5
Parent bin: Solute transport > carrier-mediated transport > DMT superfamily > NST-TPT group

Genes assigned to this bin (6):
UTR1, AT5G59740, UTR3, UTR5, UTR2, AT1G12600
